Organism: Rattus norvegicus (translated from human by orthology)

Regulation collected from pathway and interaction resources:
- A0A0G2K8Y1 acts on [this gene product] [PhosphoPoint, SPIKE; PMID 14743216, 17145710]
- Signalling regulators without a cited paper, each inhibits [this gene product]: A0A8I5ZY95, Bag1, Mta1 [Wang]
- Signalling regulators without a cited paper, each acts on [this gene product]: A6J4J4 [SPIKE]
- Taf1 represses transcription of [this gene product] [GOA; PMID 24289924]
- Tp53 (Cellular tumor antigen p53) induces transcription of [this gene product] [ExTRI, NTNU.Curated, PAZAR, DoRothEA confidence D; PMID 23967302]
- Binding partners, no direction known: Arsg [SPIKE; PMID 20562859]; Ca12 [HPRD, SPIKE; PMID 16169070]; [this gene product] [HINT, HPRD; PMID 22059385, 25367374, 25945972, 27416897, 34673030, 36293173, 9760227]

Target: Lgals7
Identifier: P97590
Protein name: Galectin-7